One subsystem of EMBL GEMs Algoriphagus zhangzhouensis DSM 25035, a genome-scale metabolic model of Algoriphagus zhangzhouensis DSM 25035: 19 reactions and 14 genes.
The model file names no subsystems; reactions are grouped by the subsystem or pathway that their identifiers have in BiGG, VMH, KEGG or MetaCyc, so a group may be only a fragment of its pathway.

reaction | equation | compartment | EC | gene rule | PMID
Homoserine O trans acetylase | Acetyl-CoA + L-Homoserine <=> CoA + O Acetyl L homoserine | cytosol | 2.3.1.31 | WP_073570239.1 | -
O acetylhomoserine  thiol  lyase | Hydrogen sulfide + O Acetyl L homoserine => Acetate + H+ + L-Homocysteine | cytosol | 2.5.1.49 | WP_073570238.1 or WP_073572084.1 | -
Adenosylhomocysteinase | S-Adenosyl-L-homocysteine + H2O <=> Adenosine + L-Homocysteine | cytosol | 3.3.1.1 | WP_073572455.1 | -
Cystathionine beta synthase | L-Homocysteine + L-Serine => L-Cystathionine + H2O | cytosol | 4.2.1.22 | WP_073573585.1 | -
Cystathionine g lyase | L-Cystathionine + H2O => 2-Oxobutanoate + L-Cysteine + Ammonium | cytosol | 4.4.1.1 | WP_073572084.1 | -
Metb1 | L-Cysteine + O Acetyl L homoserine => Acetate + L-Cystathionine + H+ | cytosol | 2.5.1.48 | WP_073572084.1 | -
O-succinylhomoserine lyase (L-cysteine) | L-Cysteine + O-Succinyl-L-homoserine => L-Cystathionine + H+ + Succinate | cytosol | 2.5.1.48 | WP_073572084.1 or (WP_073572084.1 and WP_073573434.1) | -
Methionine synthase | 5-Methyltetrahydrofolate + L-Homocysteine => H+ + L-Methionine + 5,6,7,8-Tetrahydrofolate | cytosol | 2.1.1.13 | WP_073569932.1 or WP_073572995.1 | -
Methionine adenosyltransferase | ATP + H2O + L-Methionine => S-Adenosyl-L-methionine + Phosphate + Diphosphate | cytosol | 2.5.1.6 | WP_073571116.1 | -
Cytosine 5 methyltransferase | S-Adenosyl-L-methionine + Cytosine <=> S-Adenosyl-L-homocysteine + H+ + 5-Methylcytosine | cytosol | 2.1.1.37 | - | -
Methionine g lyase | H2O + L-Methionine => 2-Oxobutanoate + Ammonium + Methanethiol | cytosol | 4.4.1.11 | WP_073571371.1 or WP_073573434.1 | -
Methionine oxidation (spontaneous) | Hydrogen peroxide + L-Methionine => H2O + L-Methionine Sulfoxide | cytosol | - | none (spontaneous) | -
L-methionine-S-oxide reductase | L-Methionine Sulfoxide + Reduced thioredoxin => H2O + L-Methionine + Oxidized thioredoxin | cytosol | 1.8.4.14 | WP_073570275.1 | -
Methionine oxidation 2 (spontaneous) | Hydrogen peroxide + L-Methionine => H2O + L-methionine-R-sulfoxide | cytosol | - | none (spontaneous) | -
L-methionine-R-sulfoxide reductase | L-methionine-R-sulfoxide + Reduced thioredoxin => H2O + L-Methionine + Oxidized thioredoxin | cytosol | 1.8.4.14 | WP_073569808.1 or (WP_073569808.1 and WP_073572212.1) or (WP_073569808.1 and WP_073573212.1) | -
METS | 5-Methyltetrahydrofolate + L-Homocysteine => L-Methionine + 5,6,7,8-Tetrahydrofolate | cytosol | 2.1.1.13 | WP_073569932.1 or WP_073572995.1 | -
Homoserine O-succinyltransferase | L-Homoserine + Succinyl-CoA => CoA + O-Succinyl-L-homoserine | cytosol | 2.3.1.46 | - | -
O-succinylhomoserine lyase (H2S) | Hydrogen sulfide + O-Succinyl-L-homoserine => H+ + L-Homocysteine + Succinate | cytosol | 2.5.1.48 | WP_073572084.1 | -
O succinylhomoserine lyase  elimination   reversible | H2O + O-Succinyl-L-homoserine => 2-Oxobutanoate + H+ + Ammonium + Succinate | cytosol | 4.2.99.9 | WP_073572084.1 or (WP_073572084.1 and WP_073573434.1) | -

Genes: WP_073572455.1, WP_073570238.1, WP_073572084.1, WP_073573585.1, WP_073570239.1, WP_073571116.1, WP_073571371.1, WP_073573434.1, WP_073569932.1, WP_073572995.1, WP_073570275.1, WP_073569808.1, WP_073572212.1, WP_073573212.1

Subsystem: Methionine Metabolism